Organism: Streptomyces lavendulae subsp. lavendulae. Proteins placed by automatic annotation (unreviewed entries).

Member: coproporphyrinogen III oxidase (coproporphyrin-forming) (EC 1.3.3.15). Genes: hemY1 (SLAV_09890, A0A2K8PAT9), hemY2 (SLAV_13715, A0A2K8PD05)
  coproporphyrinogen III + 3 O2 = coproporphyrin III + 3 H2O2 [RHEA:43436]
Member: coproporphyrin ferrochelatase (EC 4.99.1.9). Genes: hemH (SLAV_10570, A0A2K8PB59)
  Fe-coproporphyrin III + 2 H(+) = coproporphyrin III + Fe(2+) [RHEA:49572]

Pathway: protoheme biosynthesis (porphyrin-containing compound metabolism) in Streptomyces lavendulae subsp. lavendulae.
